Prephenate biosynthesis in Paenibacillus elgii

Class: Metabolic intermediate biosynthesis. Proteins placed by automatic annotation (unreviewed entries).

Sub-pathway: prephenate from chorismate
Step 1 of 1: chorismate mutase (EC 5.4.99.5). Genes: AV654_21935 (A0A163X3A1)
  chorismate = prephenate [RHEA:13897]
